EMBL GEMs Hymenobacter norwichensis DSM 15439: Methylglyoxal Metabolism
Organism: Hymenobacter norwichensis DSM 15439
4 reactions and 6 genes.
The model file names no subsystems; reactions are grouped by the subsystem or pathway that their identifiers have in BiGG, VMH, KEGG or MetaCyc, so a group may be only a fragment of its pathway.

reaction | equation | compartment | EC | gene rule | PMID
Methylglyoxal synthase | Dihydroxyacetone phosphate → Methylglyoxal + Phosphate | cytosol | 4.2.3.3 | WP_022823060.1 (can also be spontaneous) | -
Aldose reductase (methylglyoxal) | H+ + Methylglyoxal + NADPH → Acetol + NADP+ | cytosol | 1.1.1.- | WP_022825963.1 or WP_026880387.1 | -
Lactoylglutathione lyase | Reduced glutathione + Methylglyoxal → (R)-S-Lactoylglutathione | cytosol | 4.4.1.5 | WP_022822640.1 | -
Hydroxyacylglutathione hydrolase | H2O + (R)-S-Lactoylglutathione → Reduced glutathione + H+ + D-Lactate | cytosol | 3.1.2.6 | WP_022823878.1 or WP_022824447.1 | -

Genes: WP_022825963.1, WP_026880387.1, WP_022823878.1, WP_022824447.1, WP_022822640.1, WP_022823060.1